Pathway: Vancomycin resistance - Candidatus Wolbachia massiliensis
KEGG pathway wms01502
Organism: Candidatus Wolbachia massiliensis (Prokaryotes > Bacteria > Alphaproteobacteria > Wolbachia)
The steps and any description are KEGG's general ones. This genome's genes are matched to them by orthology.
Only part of this genome's gene assignments is listed here.
Class: Human Diseases > Drug resistance: antimicrobial

Genes
- ID128_00700: UDP-N-acetylmuramoyl-tripeptide--D-alanyl-D-alanine ligase [K01929; EC 6.3.2.10]
